Nucleotide Salvage Pathway in Bacillus anthracis str Ames
Subsystem of EMBL GEMs Bacillus anthracis str Ames, a genome-scale metabolic model of Bacillus anthracis str Ames. It holds 116 reactions and 78 genes.
The model file names no subsystems; reactions are grouped by the subsystem or pathway that their identifiers have in BiGG, VMH, KEGG or MetaCyc, so a group may be only a fragment of its pathway.

1. 2',3'-cyclic-nucleotide phosphodiesterase (UMP) (periplasm), EC 3.1.4.16
   2',3'-Cyclic UMP + H2O → 3'-UMP + H+  (periplasm)
   Genes: NP_846578.1

2. 3'-nucleotidase (UMP) (periplasm), EC 3.1.3.6
   3'-UMP + H2O → Phosphate + Uridine  (periplasm)
   Genes: NP_846578.1

3. 2',3'-cyclic-nucleotide phosphodiesterase (CMP) (periplasm), EC 3.1.4.16
   2',3'-Cyclic CMP + H2O → 3'-cmp + H+  (periplasm)
   Genes: NP_846578.1

4. 3'-nucleotidase (CMP) (periplasm), EC 3.1.3.6
   3'-cmp + H2O → Cytidine + Phosphate  (periplasm)
   Genes: NP_846578.1

5. 2',3'-cyclic-nucleotide phosphodiesterase (AMP) (periplasm), EC 3.1.4.16
   2',3'-Cyclic AMP + H2O → 3'-AMP + H+  (periplasm)
   Genes: NP_846578.1

6. 3'-nucleotidase (AMP) (periplasm), EC 3.1.3.6
   3'-AMP + H2O → Adenosine + Phosphate  (periplasm)
   Genes: NP_846578.1

7. 2',3'-cyclic-nucleotide phosphodiesterase (GMP) (periplasm), EC 3.1.4.16
   2',3'-Cyclic GMP + H2O → 3'-GMP + H+  (periplasm)
   Genes: NP_846578.1

8. 3'-nucleotidase (GMP) (periplasm), EC 3.1.3.6
   3'-GMP + H2O → Guanosine + Phosphate  (periplasm)
   Genes: NP_846578.1

9. Adenylate kinase, EC 2.7.4.3
   AMP + ATP ⇌ 2 ADP  (cytosol)
   Genes: NP_842699.1

10. Adenylate cyclase, EC 4.6.1.1
   ATP → CAMP + Diphosphate  (cytosol)
   Genes: NP_843087.1 or NP_845139.1

11. 3',5'-cyclic-nucleotide phosphodiesterase, EC 3.1.4.53
   CAMP + H2O → AMP + H+  (cytosol)
   Genes: NP_846106.1

12. ADPribose diphosphatase, EC 3.6.1.13
   ADPribose + H2O → AMP + 2 H+ + Alpha-D-Ribose 5-phosphate  (cytosol)
   Genes: NP_844237.1 or NP_844402.1 or NP_845105.1 or NP_845868.1 or NP_846549.1 or NP_846610.1 or NP_847344.1

13. ATP amine hydrolysis (spontaneous), EC 3.5.4.18
   ATP + H+ + H2O → ITP + Ammonium  (cytosol)
   Genes: none (spontaneous)

14. Nucleoside-triphosphatase (ITP), EC 3.6.1.5
   H2O + ITP → H+ + IDP + Phosphate  (cytosol)
   Genes: NP_846241.1

15. Nucleoside triphosphate pyrophosphorylase (itp), EC 3.6.1.8
   H2O + ITP → H+ + IMP + Diphosphate  (cytosol)
   Genes: NP_842624.1 or NP_846926.1

16. Cytosine deaminase, EC 3.5.4.1
   Cytosine + H+ + H2O → Ammonium + Uracil  (cytosol)
   Genes: NP_846938.1 or NP_846939.1

17. Deoxyuridine phosphorylase, EC 2.4.2.4
   Deoxyuridine + Phosphate ⇌ 2-Deoxy-D-ribose 1-phosphate + Uracil  (cytosol)
   Genes: NP_844305.1

18. Purine-nucleoside phosphorylase (Deoxyadenosine), EC 2.4.2.1
   Deoxyadenosine + Phosphate ⇌ 2-Deoxy-D-ribose 1-phosphate + Adenine  (cytosol)
   Genes: NP_843936.1 or NP_846541.1

19. Purine-nucleoside phosphorylase (Deoxyguanosine), EC 2.4.2.4
   Deoxyguanosine + Phosphate ⇌ 2-Deoxy-D-ribose 1-phosphate + Guanine  (cytosol)
   Genes: NP_843936.1 or NP_846541.1

20. Purine-nucleoside phosphorylase (Deoxyinosine), EC 2.4.2.4
   Deoxyinosine + Phosphate ⇌ 2-Deoxy-D-ribose 1-phosphate + Hypoxanthine  (cytosol)
   Genes: NP_843936.1 or NP_846541.1

21. Thymidine phosphorylase, EC 2.4.2.4
   Phosphate + Thymidine ⇌ 2-Deoxy-D-ribose 1-phosphate + Thymine  (cytosol)
   Genes: NP_844305.1

22. Hypoxanthine phosphoribosyltransferase (Hypoxanthine), EC 2.4.2.8
   Hypoxanthine + 5-Phospho-alpha-D-ribose 1-diphosphate → IMP + Diphosphate  (cytosol)
   Genes: NP_842632.1 or NP_847264.1

23. Purine-nucleoside phosphorylase (Inosine), EC 2.4.2.15
   Inosine + Phosphate ⇌ Hypoxanthine + Alpha-D-Ribose 1-phosphate  (cytosol)
   Genes: NP_843936.1 or NP_846541.1

24. Purine-nucleoside phosphorylase (Adenosine), EC 2.4.2.1
   Adenosine + Phosphate ⇌ Adenine + Alpha-D-Ribose 1-phosphate  (cytosol)
   Genes: NP_843936.1 or NP_846541.1

25. Adenine deaminase, EC 3.5.4.2
   Adenine + H+ + H2O → Hypoxanthine + Ammonium  (cytosol)
   Genes: NP_845363.1

26. Adenine phosphoribosyltransferase, EC 2.4.2.8
   Adenine + 5-Phospho-alpha-D-ribose 1-diphosphate → AMP + Diphosphate  (cytosol)
   Genes: NP_846855.1

27. Purine-nucleoside phosphorylase (Guanosine), EC 2.4.2.15
   Guanosine + Phosphate ⇌ Guanine + Alpha-D-Ribose 1-phosphate  (cytosol)
   Genes: NP_843936.1 or NP_846541.1

28. Guanine deaminase, EC 3.5.4.3
   Guanine + H+ + H2O → Ammonium + Xanthine  (cytosol)
   Genes: NP_847094.1

29. Purine-nucleoside phosphorylase (Xanthosine), EC 2.4.2.1
   Phosphate + Xanthosine ⇌ Alpha-D-Ribose 1-phosphate + Xanthine  (cytosol)
   Genes: NP_843936.1 or NP_846541.1

30. Pyrimidine-nucleoside phosphorylase (uracil), EC 2.4.2.3
   Phosphate + Uridine ⇌ Alpha-D-Ribose 1-phosphate + Uracil  (cytosol)
   Genes: NP_844305.1

31. Pyrimidine oxygenase
   H+ + NADH + O2 + Uracil → NAD+ + Ureidoacrylate peracid  (cytosol)

32. Peroxyureidoacrylate hydrolase, EC 3.5.1.110
   H2O + Ureidoacrylate peracid → Carbamate + H+ + Peroxyaminoacrylate  (cytosol)
   Genes: NP_845603.1

33. Carbamate deaminase, EC 4.2.1.104
   Carbamate + 2 H+ → CO2 + Ammonium  (cytosol)
   Genes: none (spontaneous)

34. Peroxyaminoacrylate reductase
   NADH + Peroxyaminoacrylate → 3-Aminoacrylate + H2O + NAD+  (cytosol)
   Genes: NP_842615.1

35. 3-aminoacrylate hydrolase, EC 3.5.1.-
   3-Aminoacrylate + H+ + H2O → Malonate semialdehyde + Ammonium  (cytosol)
   Genes: NP_842726.1 or NP_844770.1

36. Uracil phosphoribosyltransferase, EC 2.4.2.9
   5-Phospho-alpha-D-ribose 1-diphosphate + Uracil → Diphosphate + UMP  (cytosol)
   Genes: NP_846271.1 or NP_847715.1

37. 5'-nucleotidase (UMP), EC 3.1.3.5
   H2O + UMP → Phosphate + Uridine  (cytosol)
   Genes: NP_845678.1 or NP_846578.1 or NP_847806.1

38. Uridine kinase  ATPUridine, EC 2.7.1.48
   ATP + Uridine → ADP + H+ + UMP  (cytosol)
   Genes: NP_844924.1 or NP_845400.1 or NP_846827.1

39. UMP kinase, EC 2.7.4.4
   ATP + UMP ⇌ ADP + UDP  (cytosol)
   Genes: NP_843969.1 or NP_844222.1 or NP_846206.1

40. Uridine kinase (GTP:Uridine), EC 2.7.1.48
   GTP + Uridine → GDP + H+ + UMP  (cytosol)
   Genes: NP_844924.1 or NP_845400.1 or NP_846827.1

41. Xanthine phosphoribosyltransferase, EC 2.4.2.8
   5-Phospho-alpha-D-ribose 1-diphosphate + Xanthine → Diphosphate + Xanthosine 5'-phosphate  (cytosol)
   Genes: NP_842613.1 or NP_844040.1

42. 5'-nucleotidase (XMP), EC 3.1.3.5
   H2O + Xanthosine 5'-phosphate → Phosphate + Xanthosine  (cytosol)
   Genes: NP_846578.1

43. Xanthosine hydrolase, EC 3.2.2.1
   H2O + Xanthosine → D-Ribose + Xanthine  (cytosol)
   Genes: NP_844777.1 or NP_845876.1

44. Guanine phosphoribosyltransferase, EC 2.4.2.8
   Guanine + 5-Phospho-alpha-D-ribose 1-diphosphate → GMP + Diphosphate  (cytosol)
   Genes: NP_842632.1 or NP_847264.1

45. Guanylate kinase (GMP:ATP), EC 2.7.4.8
   ATP + GMP ⇌ ADP + GDP  (cytosol)
   Genes: NP_846251.1

46. 5'-nucleotidase (GMP), EC 3.1.3.5
   GMP + H2O → Guanosine + Phosphate  (cytosol)
   Genes: NP_846578.1

47. Cytidylate kinase (CMP), EC 2.7.4.25
   ATP + CMP ⇌ ADP + CDP  (cytosol)
   Genes: NP_843969.1 or NP_844222.1

48. Nucleoside-diphosphate kinase (ATP:CDP), EC 2.7.4.6
   ATP + CDP ⇌ ADP + CTP  (cytosol)
   Genes: NP_843987.1

49. Nucleoside-triphosphatase (CTP), EC 3.6.1.5
   CTP + H2O → CDP + H+ + Phosphate  (cytosol)
   Genes: NP_846241.1

50. Pyruvate kinase(4), EC 2.7.1.40
   CDP + H+ + Phosphoenolpyruvate → CTP + Pyruvate  (cytosol)
   Genes: NP_845668.1

51. Nucleoside triphosphate pyrophosphorylase (ctp), EC 3.6.1.8
   CTP + H2O → CMP + H+ + Diphosphate  (cytosol)
   Genes: NP_842624.1 or NP_843058.1 or NP_843077.1 or NP_843153.1 or NP_847558.1

52. Ribonucleoside triphosphate reductase  CTP, EC 1.17.4.2
   CTP + Reduced thioredoxin → DCTP + H2O + Oxidized thioredoxin  (cytosol)
   Genes: NP_844696.1 or NP_845927.1 or NP_847142.1

53. Nucleoside-diphosphate kinase (ATP:dCDP), EC 2.7.4.6
   ATP + DCDP ⇌ ADP + DCTP  (cytosol)
   Genes: NP_843987.1

54. Nucleoside triphosphate pyrophosphorylase (dctp), EC 3.6.1.65
   DCTP + H2O → DCMP + H+ + Diphosphate  (cytosol)
   Genes: NP_842624.1 or NP_843058.1 or NP_843077.1 or NP_843153.1 or NP_847558.1

55. Cytidylate kinase (dCMP), EC 2.7.4.25
   ATP + DCMP ⇌ ADP + DCDP  (cytosol)
   Genes: NP_843969.1 or NP_844222.1

56. 5'-nucleotidase (dCMP), EC 3.1.3.89
   DCMP + H2O → Deoxycytidine + Phosphate  (cytosol)
   Genes: NP_846578.1

57. Deoxycytidine deaminase, EC 3.5.4.5
   Deoxycytidine + H+ + H2O → Deoxyuridine + Ammonium  (cytosol)
   Genes: NP_845197.1 or NP_846748.1

58. Deoxyuridine kinase (ATP:Deoxyuridine), EC 2.7.1.21
   ATP + Deoxyuridine → ADP + DUMP + H+  (cytosol)
   Genes: NP_847730.1

59. 5'-nucleotidase (dUMP), EC 3.1.3.89
   DUMP + H2O → Deoxyuridine + Phosphate  (cytosol)
   Genes: NP_845678.1 or NP_846578.1 or NP_847806.1

60. Thymidylate synthase, EC 2.1.1.45
   DUMP + 5,10-Methylenetetrahydrofolate → 7,8-Dihydrofolate + DTMP  (cytosol)
   Genes: NP_844627.1 or NP_846065.1

61. DTMP kinase, EC 2.7.4.9
   ATP + DTMP ⇌ ADP + DTDP  (cytosol)
   Genes: NP_842597.1

62. Nucleoside-diphosphate kinase (ATP:dTDP), EC 2.7.4.6
   ATP + DTDP ⇌ ADP + DTTP  (cytosol)
   Genes: NP_843987.1

63. Nucleoside triphosphate pyrophosphorylase (dttp), EC 3.6.1.19
   DTTP + H2O → DTMP + H+ + Diphosphate  (cytosol)
   Genes: NP_842624.1

64. 5'-nucleotidase (dTMP), EC 3.1.3.89
   DTMP + H2O → Phosphate + Thymidine  (cytosol)
   Genes: NP_845678.1 or NP_846578.1 or NP_847806.1

65. Thymidine kinase (ATP:thymidine), EC 2.7.1.21
   ATP + Thymidine → ADP + DTMP + H+  (cytosol)
   Genes: NP_847730.1

66. Uridylate kinase (dUMP), EC 2.7.4.9
   ATP + DUMP ⇌ ADP + DUDP  (cytosol)
   Genes: NP_842597.1 or NP_843969.1 or NP_844222.1 or NP_846206.1

67. Nucleoside-diphosphate kinase (ATP:dUDP), EC 2.7.4.6
   ATP + DUDP ⇌ ADP + DUTP  (cytosol)
   Genes: NP_843987.1

68. DUTP diphosphatase, EC 3.6.1.23
   DUTP + H2O → DUMP + H+ + Diphosphate  (cytosol)
   Genes: NP_846351.1

69. Ribonucleoside-diphosphate reductase (CDP), EC 1.17.4.1
   CDP + Reduced thioredoxin → DCDP + H2O + Oxidized thioredoxin  (cytosol)
   Genes: NP_843828.2 and NP_843830.1

70. Diguanylate cyclase
   2 GTP → 2 Diphosphate + Cyclic diguanosine monophosphate  (cytosol)
   Genes: NP_842823.1 or NP_844901.1 or NP_845310.1 or NP_845311.1 or NP_846439.1 or NP_846497.1 or NP_847749.1 or NP_847811.1

71. GTP amine hydrolysis (spontaneous)
   GTP + H+ + H2O → Ammonium + XTP  (cytosol)
   Genes: none (spontaneous)

72. Nucleoside triphosphate pyrophosphorylase (xtp), EC 3.6.1.66
   H2O + XTP → H+ + Diphosphate + Xanthosine 5'-phosphate  (cytosol)
   Genes: NP_846926.1

73. Inosine hydrolase, EC 3.2.2.8
   H2O + Inosine → Hypoxanthine + D-Ribose  (cytosol)
   Genes: NP_844777.1 or NP_845876.1

74. Linear diguanylate phosphodiesterase
   H2O + 5-Phosphoguanylyl(3->5)guanosine → 2 GMP + H+  (cytosol)

75. Nucleoside-diphosphate kinase (ATP:GDP), EC 2.7.4.6
   ATP + GDP ⇌ ADP + GTP  (cytosol)
   Genes: NP_843987.1

76. Nucleoside-diphosphate kinase (ATP:UDP), EC 2.7.4.6
   ATP + UDP ⇌ ADP + UTP  (cytosol)
   Genes: NP_843987.1

77. Nucleoside triphosphate pyrophosphorylase (utp), EC 3.6.1.8
   H2O + UTP → H+ + Diphosphate + UMP  (cytosol)
   Genes: NP_842624.1

78. Ribonucleoside triphosphate reductase  UTP, EC 1.17.4.2
   Reduced thioredoxin + UTP → DUTP + H2O + Oxidized thioredoxin  (cytosol)
   Genes: NP_844696.1 or NP_845927.1 or NP_847142.1

79. Nicotinate-nucleotide adenylyltransferase, EC 2.7.7.18
   ATP + H+ + Nicotinate D-ribonucleotide ⇌ Deamino-NAD+ + Diphosphate  (cytosol)
   Genes: NP_845262.1 or NP_846780.2

80. 5'-nucleotidase (XMP), EC 3.1.3.5
   H2O + Xanthosine 5'-phosphate → Phosphate + Xanthosine  (periplasm)
   Genes: NP_846555.1

81. 5'-nucleotidase (IMP), EC 3.1.3.5
   H2O + IMP → Inosine + Phosphate  (periplasm)
   Genes: NP_846555.1

82. 5'-nucleotidase (UMP), EC 3.1.3.5
   H2O + UMP → Phosphate + Uridine  (periplasm)
   Genes: NP_846555.1

83. 5'-nucleotidase (dCMP), EC 3.1.3.89
   DCMP + H2O → Deoxycytidine + Phosphate  (periplasm)
   Genes: NP_846555.1

84. 5'-nucleotidase (CMP), EC 3.1.3.91
   CMP + H2O → Cytidine + Phosphate  (cytosol)
   Genes: NP_846578.1

85. Cytidine deaminase, EC 3.5.4.5
   Cytidine + H+ + H2O → Ammonium + Uridine  (cytosol)
   Genes: NP_845197.1 or NP_846748.1

86. ATP:cytidine 5'-phosphotransferase, EC 2.7.1.48
   ATP + Cytidine → ADP + CMP + H+  (cytosol)
   Genes: NP_845400.1 or NP_846827.1

87. Cytidine kinase (GTP), EC 2.7.1.48
   Cytidine + GTP → CMP + GDP + H+  (cytosol)
   Genes: NP_844924.1 or NP_845400.1 or NP_846827.1

88. 5'-nucleotidase (CMP), EC 3.1.3.91
   CMP + H2O → Cytidine + Phosphate  (periplasm)
   Genes: NP_846555.1

89. 5'-nucleotidase (dTMP), EC 3.1.3.89
   DTMP + H2O → Phosphate + Thymidine  (periplasm)
   Genes: NP_846555.1

90. 5'-nucleotidase (dAMP), EC 3.1.3.89
   DAMP + H2O → Deoxyadenosine + Phosphate  (periplasm)
   Genes: NP_846555.1

91. 5'-nucleotidase (AMP), EC 3.1.3.5
   AMP + H2O → Adenosine + Phosphate  (cytosol)
   Genes: NP_846578.1

92. Adenosine kinase, EC 2.7.1.74
   Adenosine + ATP → ADP + AMP + H+  (cytosol)
   Genes: NP_842585.1

93. 5'-nucleotidase (AMP), EC 3.1.3.5
   AMP + H2O → Adenosine + Phosphate  (periplasm)
   Genes: NP_846555.1

94. 5'-nucleotidase (dGMP), EC 3.1.3.89
   DGMP + H2O → Deoxyguanosine + Phosphate  (periplasm)
   Genes: NP_846555.1

95. 5'-nucleotidase (GMP), EC 3.1.3.5
   GMP + H2O → Guanosine + Phosphate  (periplasm)
   Genes: NP_846555.1

96. Nucleoside-triphosphatase (GTP), EC 3.6.5.6
   GTP + H2O → GDP + H+ + Phosphate  (cytosol)
   Genes: NP_846241.1

97. Nucleoside triphosphate pyrophosphorylase (gtp), EC 3.6.1.8
   GTP + H2O → GMP + H+ + Diphosphate  (cytosol)
   Genes: NP_842624.1 or NP_843077.1 or NP_847234.1

98. Nucleoside triphosphate pyrophosphorylase (atp), EC 3.6.1.8
   ATP + H2O → AMP + H+ + Diphosphate  (cytosol)
   Genes: NP_842624.1

99. Pyruvate kinase(2), EC 2.7.1.40
   H+ + Phosphoenolpyruvate + UDP → Pyruvate + UTP  (cytosol)
   Genes: NP_845668.1

100. Pyruvate kinase(3), EC 2.7.1.40
   GDP + H+ + Phosphoenolpyruvate → GTP + Pyruvate  (cytosol)
   Genes: NP_845668.1

101. Ribonucleoside-diphosphate reductase (ADP), EC 1.17.4.1
   ADP + Reduced thioredoxin → DADP + H2O + Oxidized thioredoxin  (cytosol)
   Genes: NP_843828.2 and NP_843830.1

102. Deoxyadenylate kinase, EC 2.7.4.3
   ATP + DAMP ⇌ ADP + DADP  (cytosol)
   Genes: NP_842699.1 or NP_844009.1

103. Nucleoside-diphosphate kinase (ATP:dADP), EC 2.7.4.6
   ATP + DADP ⇌ ADP + DATP  (cytosol)
   Genes: NP_843987.1

104. DATP amine hydrolysis (spontaneous)
   DATP + H+ + H2O → DITP + Ammonium  (cytosol)
   Genes: none (spontaneous)

105. Nucleoside triphosphate pyrophosphorylase (ditp), EC 3.6.1.66
   DITP + H2O → DIMP + H+ + Diphosphate  (cytosol)
   Genes: NP_842624.1 or NP_846926.1

106. 5'-nucleotidase (dIMP)
   DIMP + H2O → Deoxyinosine + Phosphate  (cytosol)

107. Nucleoside triphosphate pyrophosphorylase (datp), EC 3.6.1.19
   DATP + H2O → DAMP + H+ + Diphosphate  (cytosol)
   Genes: NP_842624.1 or NP_845042.1 or NP_845067.1

108. 5'-nucleotidase (dAMP), EC 3.1.3.89
   DAMP + H2O → Deoxyadenosine + Phosphate  (cytosol)
   Genes: NP_846578.1

109. Ribonucleoside-diphosphate reductase (GDP), EC 1.17.4.1
   GDP + Reduced thioredoxin → DGDP + H2O + Oxidized thioredoxin  (cytosol)
   Genes: NP_843828.2 and NP_843830.1

110. Deoxyguanylate kinase (dGMP:ATP), EC 2.7.4.8
   ATP + DGMP ⇌ ADP + DGDP  (cytosol)
   Genes: NP_846251.1

111. Nucleoside-diphosphate kinase (ATP:dGDP), EC 2.7.4.6
   ATP + DGDP ⇌ ADP + DGTP  (cytosol)
   Genes: NP_843987.1

112. Nucleoside triphosphate pyrophosphorylase (dgtp), EC 3.6.1.19
   DGTP + H2O → DGMP + H+ + Diphosphate  (cytosol)
   Genes: NP_842624.1 or NP_843077.1 or NP_847234.1

113. 5'-nucleotidase (dGMP), EC 3.1.3.89
   DGMP + H2O → Deoxyguanosine + Phosphate  (cytosol)
   Genes: NP_846578.1

114. Ribonucleoside-diphosphate reductase (UDP), EC 1.17.4.1
   Reduced thioredoxin + UDP → DUDP + H2O + Oxidized thioredoxin  (cytosol)
   Genes: NP_843828.2 and NP_843830.1

115. Ribonucleoside triphosphate reductase  ATP, EC 1.17.4.2
   ATP + Reduced thioredoxin → DATP + H2O + Oxidized thioredoxin  (cytosol)
   Genes: NP_844696.1 or NP_845927.1 or NP_847142.1

116. Ribonucleoside triphosphate reductase  GTP, EC 1.17.4.2
   GTP + Reduced thioredoxin → DGTP + H2O + Oxidized thioredoxin  (cytosol)
   Genes: NP_844696.1 or NP_845927.1 or NP_847142.1